Arginine biosynthesis - Apaloderma vittatum (bar-tailed trogon)
KEGG pathway avit00220
Organism: Apaloderma vittatum (bar-tailed trogon) (Eukaryotes > Animals > Birds > other Telluraves)
The steps and any description are KEGG's general ones. This genome's genes are matched to them by orthology.
Only part of this genome's gene assignments is listed here.
Class: Metabolism > Amino acid metabolism

Urea cycle (module M00029, partly present):
Step 1: Ammonia => Carbamoyl phosphate. 2 ATP + Ammonia + CO2 + H2O <=> 2 ADP + Orthophosphate + Carbamoyl phosphate (R00149, EC 6.3.4.16). Catalysed by carbamoyl-phosphate synthase (ammonia): CPS1 (104278583).
Step 2: Carbamoyl phosphate + L-Ornithine => L-Citrulline. Carbamoyl phosphate + L-Ornithine <=> Orthophosphate + L-Citrulline (R01398, EC 2.1.3.3). Catalysed by ornithine carbamoyltransferase: OTC (104280326).
Step 3: L-Citrulline + L-Aspartate => N-(L-Arginino)succinate. Reaction R01954.
Step 4: N-(L-Arginino)succinate => L-Arginine + Fumarate. Reaction R01086.
Step 5: L-Arginine => L-Ornithine + Urea. L-Arginine + H2O <=> L-Ornithine + Urea (R00551, EC 3.5.3.1). Catalysed by arginase: 104275762.

Further reactions:
Ammonia => L-Glutamine. ATP + L-Glutamate + Ammonia <=> ADP + Orthophosphate + L-Glutamine (R00253, EC 6.3.1.2). Catalysed by glutamine synthetase: 104276664, 104277046.
N-Acetylornithine => L-Ornithine. N-Acetylornithine + H2O <=> Acetate + L-Ornithine (R00669, EC 3.5.1.14). Catalysed by aminoacylase: ACY1 (104275163).
L-Glutamate <=> Ammonia. L-Glutamate + NAD+ + H2O <=> 2-Oxoglutarate + Ammonia + NADH + H+ (R00243, EC 1.4.1.3). Catalysed by glutamate dehydrogenase (NAD(P)+): 104268108, 104273254.
L-Glutamate <=> Ammonia. L-Glutamate + NADP+ + H2O <=> 2-Oxoglutarate + Ammonia + NADPH + H+ (R00248, EC 1.4.1.3). Catalysed by glutamate dehydrogenase (NAD(P)+): 104268108, 104273254.
L-Arginine <=> L-Citrulline. 2 L-Arginine + 4 Oxygen + 3 NADPH + 3 H+ <=> 2 Nitric oxide + 2 L-Citrulline + 3 NADP+ + 4 H2O (R00557, EC 1.14.13.39). Catalysed by nitric-oxide synthase, brain: NOS1 (104270931); nitric-oxide synthase, inducible: NOS2 (104271221).
L-Glutamine => Ammonia. L-Glutamine + H2O <=> L-Glutamate + Ammonia (R00256, EC 3.5.1.2). Catalysed by glutaminase: 104274708.
2-Oxoglutarate => L-Glutamate. L-Alanine + 2-Oxoglutarate <=> Pyruvate + L-Glutamate (R00258, EC 2.6.1.2). Catalysed by alanine transaminase: GPT2 (104268151).
2-Oxoglutarate => L-Glutamate. L-Aspartate + 2-Oxoglutarate <=> Oxaloacetate + L-Glutamate (R00355, EC 2.6.1.1). Catalysed by aspartate aminotransferase, cytoplasmic: GOT1 (104279593); aspartate aminotransferase, mitochondrial: GOT2 (104276385).
